# Cysteine and methionine metabolism - Thermodesulfobacterium sp. TA1
KEGG pathway thet00270
Organism: Thermodesulfobacterium sp. TA1 (Prokaryotes > Bacteria > Thermodesulfobacteriota > Thermodesulfobacterium)
Genes are placed on KEGG's reference pathway by orthology. The organism may not use every step.
Class: Metabolism > Amino acid metabolism

Cysteine and methionine are sulfur-containing amino acids. Cysteine is synthesized from serine through different pathways in different organism groups. In bacteria and plants, cysteine is converted from serine (via acetylserine) by transfer of hydrogen sulfide. In animals, methionine-derived homocysteine is used as sulfur source and its condensation product with serine (cystathionine) is converted to cysteine. Cysteine is metabolized to pyruvate in multiple routes. Methionine is an essential amino acid, which animals cannot synthesize. In bacteria and plants, methionine is synthesized from aspartate. S-Adenosylmethionine (SAM), synthesized from methionine and ATP, is a methyl group donor in many important transfer reactions including DNA methylation for regulation of gene expression. SAM may also be used to regenerate methionine in the methionine salvage pathway.

Methionine biosynthesis, aspartate => homoserine => methionine (module M00017, partly present):
(1) L-Aspartate => 4-Phospho-L-aspartate. ATP + L-Aspartate <=> ADP + 4-Phospho-L-aspartate (R00480, EC 2.7.2.4). Catalysed by aspartate kinase: F1847_01305.
(2) 4-Phospho-L-aspartate => L-Aspartate 4-semialdehyde. L-Aspartate 4-semialdehyde + Orthophosphate + NADP+ <=> 4-Phospho-L-aspartate + NADPH + H+ (R02291, EC 1.2.1.11). Catalysed by aspartate-semialdehyde dehydrogenase: F1847_05055.
(3) L-Aspartate 4-semialdehyde <=> L-Homoserine. L-Homoserine + NAD+ <=> L-Aspartate 4-semialdehyde + NADH + H+ (R01773, EC 1.1.1.3). Catalysed by homoserine dehydrogenase: F1847_05970. Alternatively: L-Homoserine + NADP+ <=> L-Aspartate 4-semialdehyde + NADPH + H+ (R01775, EC 1.1.1.3). Catalysed by homoserine dehydrogenase: F1847_05970.
(4) L-Homoserine <=> O-Succinyl-L-homoserine. Reaction R01777. No gene is listed for this step.
(5) O-Succinyl-L-homoserine => L-Cystathionine. Reaction R03260. No gene is listed for this step.
(6) From the product of step 3: L-Homoserine => O-Phospho-L-homoserine. Reaction R01771. No gene is listed for this step.
(7) O-Phospho-L-homoserine => L-Cystathionine. Reaction R13363. No gene is listed for this step.
(8) L-Cystathionine => L-Homocysteine. Reaction R01286. No gene is listed for this step.
(9) L-Homocysteine => L-Methionine. 5-Methyltetrahydropteroyltri-L-glutamate + L-Homocysteine <=> Tetrahydropteroyltri-L-glutamate + L-Methionine (R04405, EC 2.1.1.14). Catalysed by 5-methyltetrahydropteroyltriglutamate--homocysteine methyltransferase: metE (F1847_08900).

Methionine degradation (module M00035, partly present):
(1) L-Methionine => S-Adenosyl-L-methionine. Orthophosphate + Diphosphate + S-Adenosyl-L-methionine <=> ATP + L-Methionine + H2O (R00177, EC 2.5.1.6). Catalysed by S-adenosylmethionine synthetase: F1847_02555.
(2) S-Adenosyl-L-methionine => S-Adenosyl-L-homocysteine. Reaction R04858. No gene is listed for this step.
(3) S-Adenosyl-L-homocysteine => L-Homocysteine. S-Adenosyl-L-homocysteine + H2O <=> Adenosine + L-Homocysteine (R00192, EC 3.13.2.1). Catalysed by adenosylhomocysteinase: F1847_02550.
(4) L-Serine + L-Homocysteine => L-Cystathionine. Reaction R01290. No gene is listed for this step.

Further reactions:
- S-Adenosyl-L-methionine => S-Adenosylmethioninamine. S-Adenosyl-L-methionine + H+ <=> S-Adenosylmethioninamine + CO2 (R00178, EC 4.1.1.50). Catalysed by S-adenosylmethionine decarboxylase: F1847_03285, F1847_09110.
- S-Adenosylmethioninamine => 5'-Methylthioadenosine. S-Adenosylmethioninamine + Putrescine <=> 5'-Methylthioadenosine + Spermidine (R01920, EC 2.5.1.16). Catalysed by spermidine synthase: F1847_01340, F1847_09105.
- 5'-Methylthioadenosine => S-Methyl-5-thio-D-ribose 1-phosphate. 5'-Methylthioadenosine + Orthophosphate <=> Adenine + S-Methyl-5-thio-D-ribose 1-phosphate (R01402, EC 2.4.2.28). Catalysed by purine-nucleoside/S-methyl-5'-thioadenosine phosphorylase / adenosine deaminase: pgeF (F1847_05030).
- S-Methyl-5-thio-D-ribose 1-phosphate <=> S-Methyl-5-thio-D-ribulose 1-phosphate (R04420, EC 5.3.1.23). Catalysed by methylthioribose-1-phosphate isomerase: mtnA (F1847_04275).
- 5'-Methylthioadenosine => 5'-S-Methyl-5'-thioinosine. 5'-Methylthioadenosine + H2O <=> 5'-S-Methyl-5'-thioinosine + Ammonia (R09660, EC 3.5.4.31). Catalysed by 5-methylthioadenosine/S-adenosylhomocysteine deaminase: F1847_05895.
- L-Aspartate 4-semialdehyde => L-Homocysteine. Hydrogen sulfide + L-Aspartate 4-semialdehyde + 2 Reduced ferredoxin + 2 H+ <=> L-Homocysteine + H2O + 2 Oxidized ferredoxin (R12505, EC 2.8.1.16). Catalysed by L-aspartate semialdehyde sulfurtransferase: F1847_01765; L-aspartate semialdehyde sulfurtransferase ferredoxin: F1847_05280.
- S-Inosyl-L-homocysteine => S-Adenosyl-L-homocysteine. S-Adenosyl-L-homocysteine + H2O <=> S-Inosyl-L-homocysteine + Ammonia (R00193, EC 3.5.4.28). Catalysed by 5-methylthioadenosine/S-adenosylhomocysteine deaminase: F1847_05895.
- 2-Oxobutanoate <=> (S)-2-Aminobutanoate. (S)-2-Aminobutanoate + 2-Oxoglutarate <=> 2-Oxobutanoate + L-Glutamate (R10991, EC 2.6.1.42). Catalysed by branched-chain amino acid aminotransferase: F1847_05670.
- 3-Sulfino-L-alanine => 3-Sulfinylpyruvate. 3-Sulfino-L-alanine + 2-Oxoglutarate <=> 3-Sulfinylpyruvate + L-Glutamate (R02619, EC 2.6.1.1). Catalysed by aspartate aminotransferase: F1847_03195; aspartate aminotransferase: F1847_05715.
- L-Cysteine <=> Mercaptopyruvate. L-Cysteine + 2-Oxoglutarate <=> Mercaptopyruvate + Glutamate (R00896, EC 2.6.1.1). Catalysed by aspartate aminotransferase: F1847_03195; aspartate aminotransferase: F1847_05715.
- L-Cysteate <=> 3-Sulfopyruvate. L-Cysteate + 2-Oxoglutarate <=> 3-Sulfopyruvate + L-Glutamate (R02433, EC 2.6.1.1). Catalysed by aspartate aminotransferase: F1847_03195; aspartate aminotransferase: F1847_05715.
- 3-Phosphonooxypyruvate <=> 3-Phospho-D-glycerate. 3-Phospho-D-glycerate + NAD+ <=> 3-Phosphonooxypyruvate + NADH + H+ (R01513, EC 1.1.1.95). Catalysed by D-3-phosphoglycerate dehydrogenase / 2-oxoglutarate reductase: F1847_01900.
- (2R)-3-Sulfolactate <=> 3-Sulfopyruvate. (2R)-3-Sulfolactate + NAD+ <=> 3-Sulfopyruvate + NADH + H+ (R07136, EC 1.1.1.37). Catalysed by malate dehydrogenase: mdh (F1847_01645).
